Pathway: Cysteine and methionine metabolism - Scleropages formosus (Asian bonytongue)
KEGG pathway sfm00270
Organism: Scleropages formosus (Asian bonytongue) (Eukaryotes > Animals > Fishes > other Teleostei)
The steps and any description are KEGG's general ones. This genome's genes are matched to them by orthology.
Class: Metabolism > Amino acid metabolism

Cysteine and methionine are sulfur-containing amino acids. Cysteine is synthesized from serine through different pathways in different organism groups. In bacteria and plants, cysteine is converted from serine (via acetylserine) by transfer of hydrogen sulfide. In animals, methionine-derived homocysteine is used as sulfur source and its condensation product with serine (cystathionine) is converted to cysteine. Cysteine is metabolized to pyruvate in multiple routes. Methionine is an essential amino acid, which animals cannot synthesize. In bacteria and plants, methionine is synthesized from aspartate. S-Adenosylmethionine (SAM), synthesized from methionine and ATP, is a methyl group donor in many important transfer reactions including DNA methylation for regulation of gene expression. SAM may also be used to regenerate methionine in the methionine salvage pathway.

## Methionine salvage pathway (module M00034, complete in this genome)
(1) L-Methionine => S-Adenosyl-L-methionine. Orthophosphate + Diphosphate + S-Adenosyl-L-methionine <=> ATP + L-Methionine + H2O (R00177, EC 2.5.1.6). Catalysed by S-adenosylmethionine synthetase: 108924857, mat2ab (108932602), mat2al (108929900), mat2b (108934479).
(2) S-Adenosyl-L-methionine => S-Adenosylmethioninamine. S-Adenosyl-L-methionine + H+ <=> S-Adenosylmethioninamine + CO2 (R00178, EC 4.1.1.50). Catalysed by S-adenosylmethionine decarboxylase: amd1 (108929389).
(3) S-Adenosylmethioninamine => 5'-Methylthioadenosine. S-Adenosylmethioninamine + Putrescine <=> 5'-Methylthioadenosine + Spermidine (R01920, EC 2.5.1.16). Catalysed by spermidine synthase: srm (108934898).
(4) 5'-Methylthioadenosine => 5-Methylthio-D-ribose. Reaction R01401. No gene is listed for this step.
(5) 5-Methylthio-D-ribose => S-Methyl-5-thio-D-ribose 1-phosphate. Reaction R04143. No gene is listed for this step.
Alternative to steps 4-5: 5'-Methylthioadenosine => S-Methyl-5-thio-D-ribose 1-phosphate. 5'-Methylthioadenosine + Orthophosphate <=> Adenine + S-Methyl-5-thio-D-ribose 1-phosphate (R01402, EC 2.4.2.28). Catalysed by 5'-methylthioadenosine phosphorylase: mtap (108924573); purine-nucleoside/S-methyl-5'-thioadenosine phosphorylase / adenosine deaminase: lacc1 (108920500).
(6) S-Methyl-5-thio-D-ribose 1-phosphate <=> S-Methyl-5-thio-D-ribulose 1-phosphate (R04420, EC 5.3.1.23). Catalysed by methylthioribose-1-phosphate isomerase: mri1 (108939375).
(7) S-Methyl-5-thio-D-ribulose 1-phosphate => 2,3-Diketo-5-methylthiopentyl-1-phosphate. S-Methyl-5-thio-D-ribulose 1-phosphate <=> 2,3-Diketo-5-methylthiopentyl-1-phosphate + H2O (R07392, EC 4.2.1.109). Catalysed by methylthioribulose-1-phosphate dehydratase: apip (108934612).
(8) 2,3-Diketo-5-methylthiopentyl-1-phosphate => 2-Hydroxy-3-keto-5-methylthiopentenyl-1-phosphate. Reaction R07393. No gene is listed for this step.
(9) 2-Hydroxy-3-keto-5-methylthiopentenyl-1-phosphate => 1,2-Dihydroxy-5-(methylthio)pent-1-en-3-one. Reaction R07394. No gene is listed for this step.
Alternative to steps 8-9: 2,3-Diketo-5-methylthiopentyl-1-phosphate => 1,2-Dihydroxy-5-(methylthio)pent-1-en-3-one. 2,3-Diketo-5-methylthiopentyl-1-phosphate + H2O <=> 1,2-Dihydroxy-5-(methylthio)pent-1-en-3-one + Orthophosphate (R07395, EC 3.1.3.77). Catalysed by enolase-phosphatase E1: enoph1 (108929930).
(10) 1,2-Dihydroxy-5-(methylthio)pent-1-en-3-one => 4-Methylthio-2-oxobutanoic acid. 1,2-Dihydroxy-5-(methylthio)pent-1-en-3-one + Oxygen <=> 4-Methylthio-2-oxobutanoic acid + Formate (R07364, EC 1.13.11.54). Catalysed by 1,2-dihydroxy-3-keto-5-methylthiopentene dioxygenase: adi1 (108923054).
(11) 4-Methylthio-2-oxobutanoic acid => L-Methionine. 4-Methylthio-2-oxobutanoic acid + L-Glutamate <=> L-Methionine + 2-Oxoglutarate (R07396, EC 2.6.1.5). Catalysed by tyrosine aminotransferase: tat (108926574).

## Methionine degradation (module M00035, complete in this genome)
(1) L-Methionine => S-Adenosyl-L-methionine. Reaction R00177 (108924857, mat2ab, mat2al, mat2b), as in step 1 of module M00034.
(2) S-Adenosyl-L-methionine => S-Adenosyl-L-homocysteine. S-Adenosyl-L-methionine + DNA cytosine <=> S-Adenosyl-L-homocysteine + 5-Methylcytosine in DNA (R04858, EC 2.1.1.37). Catalysed by DNA (cytosine-5)-methyltransferase 1: dnmt1 (108935871); DNA (cytosine-5)-methyltransferase 3: 108922141; DNA (cytosine-5)-methyltransferase 3B: dnmt3bb.1 (108936937), dnmt3ba (108926444).
(3) S-Adenosyl-L-homocysteine => L-Homocysteine. S-Adenosyl-L-homocysteine + H2O <=> Adenosine + L-Homocysteine (R00192, EC 3.13.2.1). Catalysed by adenosylhomocysteinase: 108933793, 108920985, ahcyl1 (108923281), ahcy (108928400), 108931661.
(4) L-Serine + L-Homocysteine => L-Cystathionine. L-Serine + L-Homocysteine <=> L-Cystathionine + H2O (R01290, EC 4.2.1.22). Catalysed by cystathionine beta-synthase: 108920076, cbs (108933121).

## Further reactions
L-Cystathionine => L-Homocysteine. L-Cystathionine + H2O <=> L-Homocysteine + Ammonia + Pyruvate (R01286, EC 4.4.1.13). Catalysed by kynurenine---oxoglutarate transaminase / cysteine-S-conjugate beta-lyase / glutamine---phenylpyruvate transaminase: kyat1 (108927271), kyat1 (108927270).
L-Homocysteine => L-Methionine. 5-Methyltetrahydrofolate + L-Homocysteine <=> Tetrahydrofolate + L-Methionine (R00946, EC 2.1.1.13). Catalysed by 5-methyltetrahydrofolate--homocysteine methyltransferase: mtr (108939725).
L-Cystathionine <=> L-Cysteine. L-Cystathionine + H2O <=> L-Cysteine + Ammonia + 2-Oxobutanoate (R01001, EC 4.4.1.1). Catalysed by cystathionine gamma-lyase: cth (108919087).
4-Methylthio-2-oxobutanoic acid => L-Methionine. L-Methionine + H2O + Oxygen <=> 4-Methylthio-2-oxobutanoic acid + Ammonia + Hydrogen peroxide (R00648, EC 1.4.3.2). Catalysed by L-amino-acid oxidase: il4i1 (108928687).
S-Adenosyl-L-methionine => S-Adenosyl-L-homocysteine. S-Adenosyl-L-methionine + Glycine <=> S-Adenosyl-L-homocysteine + Sarcosine (R00367, EC 2.1.1.20). Catalysed by glycine N-methyltransferase: gnmt (108923148).
S-Adenosylmethioninamine => 5'-Methylthioadenosine. S-Adenosylmethioninamine + Spermidine <=> 5'-Methylthioadenosine + Spermine (R02869, EC 2.5.1.22). Catalysed by spermine synthase: sms (108939723).
1,2-Dihydroxy-5-(methylthio)pent-1-en-3-one => 3-(Methylthio)propanoate. 1,2-Dihydroxy-5-(methylthio)pent-1-en-3-one + Oxygen <=> 3-(Methylthio)propanoate + Formate + CO (R07363, EC 1.13.11.53). Catalysed by 1,2-dihydroxy-3-keto-5-methylthiopentene dioxygenase: adi1.
L-Homocysteine => L-Methionine. Betaine + L-Homocysteine <=> N,N-Dimethylglycine + L-Methionine (R02821, EC 2.1.1.5). Catalysed by betaine-homocysteine S-methyltransferase: 108925116, bhmt (108925117).
L-Homocysteine => L-Methionine. S-Methyl-L-methionine + L-Homocysteine <=> 2 L-Methionine (R11063, EC 2.1.1.10). Catalysed by homocysteine S-methyltransferase: 108933242.
2-Oxobutanoate <=> (S)-2-Aminobutanoate. (S)-2-Aminobutanoate + 2-Oxoglutarate <=> 2-Oxobutanoate + L-Glutamate (R10991, EC 2.6.1.42). Catalysed by branched-chain amino acid aminotransferase: bcat1 (108931488), 108941656.
(S)-2-Aminobutanoate => gamma-L-Glutamyl-L-2-aminobutyrate. ATP + L-Glutamate + (S)-2-Aminobutanoate <=> ADP + Orthophosphate + gamma-L-Glutamyl-L-2-aminobutyrate (R10993, EC 6.3.2.2). Catalysed by glutamate---cysteine ligase catalytic subunit: gclc (108932902); glutamate---cysteine ligase regulatory subunit: gclm (108919015).
gamma-L-Glutamyl-L-2-aminobutyrate => Ophthalmate. ATP + gamma-L-Glutamyl-L-2-aminobutyrate + Glycine <=> ADP + Orthophosphate + Ophthalmate (R10994, EC 6.3.2.3). Catalysed by glutathione synthase: gss (108936888).
2-Oxobutanoate <=> (S)-2-Aminobutanoate. L-Alanine + 2-Oxobutanoate <=> Pyruvate + (S)-2-Aminobutanoate (R10992, EC 2.6.1.44). Catalysed by alanine-glyoxylate transaminase / (R)-3-amino-2-methylpropionate-pyruvate transaminase: agxt2 (108935619).
L-Cysteine <=> Pyruvate. L-Cysteine + H2O <=> Hydrogen sulfide + Pyruvate + Ammonia (R00782, EC 4.4.1.1, 4.4.1.13). Catalysed by kynurenine---oxoglutarate transaminase / cysteine-S-conjugate beta-lyase / glutamine---phenylpyruvate transaminase: kyat1; cystathionine gamma-lyase: cth.
L-Cysteine => 3-Sulfino-L-alanine. L-Cysteine + Oxygen <=> 3-Sulfino-L-alanine (R00893, EC 1.13.11.20). Catalysed by cysteine dioxygenase: cdo1 (108937964).
3-Sulfino-L-alanine => 3-Sulfinylpyruvate. 3-Sulfino-L-alanine + 2-Oxoglutarate <=> 3-Sulfinylpyruvate + L-Glutamate (R02619, EC 2.6.1.1). Catalysed by aspartate aminotransferase, cytoplasmic: got1 (108942587); aspartate aminotransferase, mitochondrial: got2 (108927189).
Mercaptopyruvate => 3-Mercaptolactate. 3-Mercaptolactate + NAD+ <=> Mercaptopyruvate + NADH + H+ (R03104, EC 1.1.1.27). Catalysed by L-lactate dehydrogenase: 108934693, ldhba (108931619), 108941300, ldha (108942318).
Mercaptopyruvate => Pyruvate. Mercaptopyruvate + Thioredoxin <=> Hydrogen sulfide + Pyruvate + Thioredoxin disulfide (R03105, EC 2.8.1.2). Catalysed by thiosulfate/3-mercaptopyruvate sulfurtransferase: mpst (108928800), 108930672.
L-Cysteine <=> Mercaptopyruvate. L-Cysteine + 2-Oxoglutarate <=> Mercaptopyruvate + Glutamate (R00896, EC 2.6.1.1). Catalysed by aspartate aminotransferase, cytoplasmic: got1; aspartate aminotransferase, mitochondrial: got2.
L-Cysteate <=> 3-Sulfopyruvate. L-Cysteate + 2-Oxoglutarate <=> 3-Sulfopyruvate + L-Glutamate (R02433, EC 2.6.1.1). Catalysed by aspartate aminotransferase, cytoplasmic: got1; aspartate aminotransferase, mitochondrial: got2.
L-Cystine => Thiocysteine. L-Cystine + H2O <=> Pyruvate + Ammonia + Thiocysteine (R02408, EC 4.4.1.1, 4.4.1.13). Catalysed by kynurenine---oxoglutarate transaminase / cysteine-S-conjugate beta-lyase / glutamine---phenylpyruvate transaminase: kyat1; cystathionine gamma-lyase: cth.
L-Serine => Dehydroalanine. L-Serine <=> Dehydroalanine + H2O (R00590, EC 4.3.1.17). Catalysed by L-serine/L-threonine ammonia-lyase: sds (108934798), 108919521, sdsl (108919526).
O-Phospho-L-serine <=> 3-Phosphonooxypyruvate. O-Phospho-L-serine + 2-Oxoglutarate <=> 3-Phosphonooxypyruvate + L-Glutamate (R04173, EC 2.6.1.52). Catalysed by phosphoserine aminotransferase: psat1 (108938472).
3-Phosphonooxypyruvate <=> 3-Phospho-D-glycerate. 3-Phospho-D-glycerate + NAD+ <=> 3-Phosphonooxypyruvate + NADH + H+ (R01513, EC 1.1.1.95). Catalysed by D-3-phosphoglycerate dehydrogenase / 2-oxoglutarate reductase: phgdh (108920702).
(2R)-3-Sulfolactate <=> 3-Sulfopyruvate. (2R)-3-Sulfolactate + NAD+ <=> 3-Sulfopyruvate + NADH + H+ (R07136, EC 1.1.1.37). Catalysed by malate dehydrogenase: 108933708, mdh1ab (108927100); malate dehydrogenase: mdh2 (108928129).

## Compounds on the reference map, across all species
S-Adenosyl-L-methionine; S-Adenosyl-L-homocysteine; Pyruvate; L-Alanine; L-Aspartate; Glutathione; Sulfate; L-Serine; L-Methionine; Sulfite; L-Cysteine; 2-Oxobutanoate; L-Homocysteine; 5'-Methylthioadenosine; 3-Phospho-D-glycerate; L-Homoserine; Hydrogen sulfide; Methanethiol; L-Aspartate 4-semialdehyde; L-Cystine; L-Cysteate; 3-Sulfino-L-alanine; D-Cysteine; Mercaptopyruvate; O-Acetyl-L-serine; O-Phospho-L-serine; O-Acetyl-L-homoserine; O-Succinyl-L-homoserine; S-Adenosylmethioninamine; 4-Methylthio-2-oxobutanoic acid; 1-Aminocyclopropane-1-carboxylate; L-Homocystine; Thiocysteine; Dehydroalanine; L-Cystathionine; (S)-2-Aminobutanoate; L-Methionine S-oxide; 4-Phospho-L-aspartate; 5-Methylthio-D-ribose; N-Formylmethionine; 3-Phosphonooxypyruvate; S-Inosyl-L-homocysteine; S-Ribosyl-L-homocysteine; S-Methyl-5-thio-D-ribose 1-phosphate; S-Methyl-5-thio-D-ribulose 1-phosphate; Nicotianamine; Aminoacyl-L-methionine; S-Glutathionyl-L-cysteine; 3-Sulfinylpyruvate; 3-Sulfopyruvate; 3-Mercaptolactate; S-Sulfo-L-cysteine; Ethylene; 3-(Methylthio)propanoate; Sulfur dioxide; 1-Deoxy-D-xylulose 5-phosphate; HSO3-; (S)-3-Sulfolactate; (2R)-3-Sulfolactate; 1,2-Dihydroxy-5-(methylthio)pent-1-en-3-one; 2,3-Diketo-5-methylthiopentyl-1-phosphate; 2-Hydroxy-3-keto-5-methylthiopentenyl-1-phosphate; N-Acyl-L-homoserine lactone; 5'-S-Methyl-5'-thioinosine; gamma-L-Glutamyl-L-2-aminobutyrate; Ophthalmate; S-Methyl-1-thio-D-xylulose 5-phosphate

## Modules complete in this genome
Methionine degradation (M00035)
Methionine salvage pathway (M00034)
Cysteine biosynthesis, homocysteine + serine => cysteine (M00338)

## Related pathways
Glycolysis / Gluconeogenesis; Alanine, aspartate and glutamate metabolism; Glycine, serine and threonine metabolism; Valine, leucine and isoleucine biosynthesis; Taurine and hypotaurine metabolism; Glutathione metabolism; Pyruvate metabolism; Propanoate metabolism; Pantothenate and CoA biosynthesis; Terpenoid backbone biosynthesis; Sulfur metabolism
